Terpenoid backbone biosynthesis in Murdochiella massiliensis CSUR P1987
Subsystem of AGORA2 Murdochiella massiliensis CSUR P1987, a genome-scale metabolic model of Murdochiella massiliensis CSUR P1987, version 2.01. It holds 13 reactions and 4 genes.
Reactions are grouped by the subsystem they have in other AGORA2 strains.

reaction | equation | compartment | EC | gene rule | PMID
DXPS: 1-deoxy-D-xylulose 5-phosphate synthase | Glyceraldehyde 3-phosphate + H+ + Pyruvate => CO2 + 1-deoxy-D-xylulose 5-phosphate | cytoplasm | 4.1.3.37 | - | -
DXPRIr: 1-deoxy-D-xylulose reductoisomerase, reversible | 1-deoxy-D-xylulose 5-phosphate + H+ + NADPH <=> 2-C-methyl-D-erythritol 4-phosphate + NADP+ | cytoplasm | 1.1.1.267 | - | -
MEPCT: 2-C-methyl-D-erythritol 4-phosphate cytidylyltransferase | 2-C-methyl-D-erythritol 4-phosphate + CTP + H+ => 4-(cytidine 5-diphospho)-2-C-methyl-D-erythritol + Diphosphate | cytoplasm | 2.7.7.60 | BN3910_RS00050 | -
CDPMEK: 4-(cytidine 5-diphospho)-2-C-methyl-D-erythritol kinase | 4-(cytidine 5-diphospho)-2-C-methyl-D-erythritol + ATP => 2-phospho-4-(cytidine 5-diphospho)-2-C-methyl-D-erythritol + ADP + H+ | cytoplasm | 2.7.1.148 | BN3910_RS04465 | -
MECDPS: 2-C-methyl-D-erythritol 2,4-cyclodiphosphate synthase | 2-phospho-4-(cytidine 5-diphospho)-2-C-methyl-D-erythritol => 2-C-methyl-D-erythritol 2,4-cyclodiphosphate + CMP | cytoplasm | 4.6.1.12 | BN3910_RS00055 | -
MECDPDH3: (E)-4-hydroxy-3-methylbut-2-en-1-yl-diphosphate:oxidized ferredoxin oxidoreductase (hydrating) | 2-C-methyl-D-erythritol 2,4-cyclodiphosphate + 2 Reduced ferredoxin + 2 H+ => 2 Oxidized ferredoxin + 1-hydroxy-2-methyl-2-(E)-butenyl 4-diphosphate + H2O | cytoplasm | - | - | -
DMPPS2r: 4-hydroxy-3-methylbut-2-enyl diphosphate reductase (NADP), reversible | 1-hydroxy-2-methyl-2-(E)-butenyl 4-diphosphate + H+ + NADPH <=> Dimethylallyl diphosphate + H2O + NADP+ | cytoplasm | 1.17.1.2 | - | -
GGTT: geranylgeranyltranstransferase | 2-trans,6-trans,10-trans-geranylgeranyl diphosphate(3-) + Isopentenyl diphosphate => all-trans-Pentaprenyl diphosphate + Diphosphate | cytoplasm | 2.5.1.81 | BN3910_RS01390 | -
PPTT: trans-pentaprenyltranstransferase | Isopentenyl diphosphate + all-trans-Pentaprenyl diphosphate => all-trans-Hexaprenyl diphosphate + Diphosphate | cytoplasm | 2.5.1.90 | BN3910_RS01390 | -
HEXTT: trans-hexaprenyltranstransferase | all-trans-Hexaprenyl diphosphate + Isopentenyl diphosphate => all-trans-Heptaprenyl diphosphate + Diphosphate | cytoplasm | 2.5.1.30 | BN3910_RS01390 | -
HETT: all-trans-Heptaprenyltransferase | all-trans-Heptaprenyl diphosphate + Isopentenyl diphosphate => all-trans-Octaprenyl diphosphate + Diphosphate | cytoplasm | 2.5.1.90 | - | -
IPDPUPT: di-trans,poly-cis-Decaprenyl-diphosphate:isopentenyl-diphosphate | 7 Isopentenyl diphosphate + trans,trans,cis-Geranylgeranyl diphosphate => 7 Diphosphate + Undecaprenyl diphosphate | cytoplasm | 2.5.1.31 | - | -
PREN: prenyl transferase | Farnesyl diphosphate + 4 Isopentenyl diphosphate => all-trans-Heptaprenyl diphosphate + 4 Diphosphate | cytoplasm | 2.5.1.30 | BN3910_RS01390 | -